L-threonine degradation via oxydo-reductase pathway in Francisella tularensis subsp. novicida U112

Class: Amino-acid degradation. Proteins placed by automatic annotation (unreviewed entries).

Sub-pathway: glycine from L-threonine
Step 2 of 2: glycine C-acetyltransferase (EC 2.3.1.29). Genes: kbl (FTN_0626, A0Q5K4)
  glycine + acetyl-CoA = (2S)-2-amino-3-oxobutanoate + CoA [RHEA:20736]
